A KEGG organism pathway
Organism: Pseudothermotoga lettingae (Prokaryotes > Bacteria > Thermotogota > Pseudothermotoga)
Projected from a reference pathway through KEGG orthologs, so not all of it need apply to this organism.

[Genes]
  Tlet_0915: glycoside hydrolase family 2 TIM barrel [K01190; EC 3.2.1.23]
  Tlet_1296: glycoside hydrolase family 2 TIM barrel [K01190; EC 3.2.1.23]
  Tlet_1335: glycoside hydrolase family 1 [K01190; EC 3.2.1.23]
  Tlet_1444: glycoside hydrolase family 1 [K01190; EC 3.2.1.23]
  Tlet_1543: glycoside hydrolase family 20 [K12373; EC 3.2.1.52]
  Tlet_1848: glycoside hydrolase family 20 [K12373; EC 3.2.1.52]
  Tlet_0085: glycoside hydrolase family 38 [K01191; EC 3.2.1.24]
  Tlet_0117: Alpha-mannosidase [K01191; EC 3.2.1.24]

The pathway described above: Other glycan degradation - Pseudothermotoga lettingae
KEGG pathway tle00511
Class: Metabolism > Glycan biosynthesis and metabolism
